L-lysine degradation via saccharopine pathway in Photobacterium jeanii

Class: Amino-acid degradation. Proteins placed by automatic annotation (unreviewed entries).

Sub-pathway: glutaryl-CoA from L-lysine
Step 6 of 6: dihydrolipoyllysine-residue succinyltransferase (EC 2.3.1.61). Genes: A3K86_06310 (A0A178KMJ9)
  N(6)-[(R)-dihydrolipoyl]-L-lysyl-[protein] + succinyl-CoA = N(6)-[(R)-S(8)-succinyldihydrolipoyl]-L-lysyl-[protein] + CoA [RHEA:15213]
